Chromatin organisation > post-translational histone modification > histone methylation > lysine methylation > class-I histone methyltransferase activities > PRC2 histone methylation complex > VRN/FIS/EMF core subcomplexes > catalytic component CLF/SWN/MEA
Beta vulgaris subsp. vulgaris, MapMan bin assignment (MapMan store resource 534)

Identifier: 12.3.1.1.2.1.1.4
Parent bin: Chromatin organisation > post-translational histone modification > histone methylation > lysine methylation > class-I histone methyltransferase activities > PRC2 histone methylation complex > VRN/FIS/EMF core subcomplexes

Genes assigned to this bin (2):
- bv5_106820_tofq
- bv5_121850_runy
